# Medtr1g096430 targets

Organism: Medicago truncatula
Source: PlantRegMap
Method: promoter motif matches that lie in conserved elements or pass the FunTFBS conservation filter

Targets with a functional binding site (FunTFBS) (14):
Medtr0030s0290, Medtr1g031150, Medtr1g049270, Medtr1g061270, Medtr1g106000, Medtr2g033370, Medtr2g090210, Medtr4g060480, Medtr5g021520, Medtr5g038620, Medtr5g058920, Medtr6g082880, Medtr7g080450, Medtr8g442450

Targets with a motif in a conserved element (107):
Medtr5g020080 Medtr3g113800 Medtr3g105200 Medtr4g131890 Medtr1g088480 Medtr3g013815 Medtr4g108880 Medtr1g492600 Medtr6g017210 Medtr5g087635 Medtr1g077760 Medtr2g022860 Medtr8g014520 Medtr1g026550 Medtr1g088375 Medtr1g112240 Medtr3g109932 Medtr2g020830 Medtr7g096970 Medtr4g075640 Medtr4g014590 Medtr1g069005 Medtr2g022880 Medtr5g006670 Medtr7g113950
Medtr4g127120 Medtr3g022850 Medtr2g096740 Medtr1g088845 Medtr1g043050 Medtr5g067530 Medtr7g062230 Medtr4g087670 Medtr5g043010 Medtr3g114700 Medtr4g072980 Medtr3g073530 Medtr5g459310 Medtr3g099753 Medtr8g073580 Medtr7g109350 Medtr1g098240 Medtr2g105150 Medtr8g063500 Medtr6g088500 Medtr6g023180 Medtr3g081090 Medtr5g018210 Medtr7g096680 Medtr7g056350
Medtr2g016870 Medtr1g062090 Medtr8g103480 Medtr6g086805 Medtr8g065900 Medtr4g080790 Medtr5g092980 Medtr7g011850 Medtr3g113920 Medtr2g033610 Medtr8g093620 Medtr1g088855 Medtr0019s0120 Medtr4g113600 Medtr3g097280 Medtr3g106530 Medtr5g057095 Medtr6g011180 Medtr3g077120 Medtr1g112410 Medtr3g463750 Medtr8g030750 Medtr7g063090 Medtr4g082920 Medtr1g018940
Medtr1g031310 Medtr4g077610 Medtr5g092930 Medtr4g020730 Medtr3g080150 Medtr1g009190 Medtr5g021450 Medtr3g005505 Medtr4g090890 Medtr2g023910 Medtr4g070200 Medtr3g073240 Medtr1g071250 Medtr5g020860 Medtr4g122520 Medtr2g015540 Medtr0032s0060 Medtr1g082750 Medtr7g092810 Medtr7g100680 Medtr0212s0030 Medtr8g055880 Medtr4g037470 Medtr2g092930 Medtr2g078780
Medtr3g047190 Medtr4g015600 Medtr5g043000 Medtr1g069055 Medtr3g097250 Medtr5g078985 Medtr2g012300
